EMBL GEMs Fodinicurvata sediminis DSM 21159, a genome-scale metabolic model of Fodinicurvata sediminis DSM 21159: subsystems with one or two reactions
The model file names no subsystems; reactions are grouped by the subsystem or pathway that their identifiers have in BiGG, VMH, KEGG or MetaCyc, so a group may be only a fragment of its pathway.

Benzoate degradation
- Coenzyme A + 3-Oxoadipyl-CoA → Acetyl-CoA + Succinyl-CoA in the cytosol. 3-oxoadipyl-CoA thiolase (EC 2.3.1.174), encoded by WP_022727633.1.

Tyrosine metabolism
- 5-Carboxymethyl-2-hydroxymuconate → 5-Carboxy-2-oxohept-3-enedioate in the cytosol. 5 carboxymethyl 2 hydroxymuconate delta isomerase (EC 5.3.3.10), no gene assigned.
- 2-Hydroxyhepta-2-4-dienedioate ⇌ 2-Oxohept-3-ene-1,7-dioate in the cytosol. 2-hydroxyhepta-2,4-diene-1,7-dioate isomerase, encoded by WP_022728945.1 or WP_040488125.1.

Aminosugars metabolism
- N-Acetyl-D-glucosamine 6-phosphate ⇌ N-Acetyl-D-glucosamine 1-phosphate in the cytosol. Phosphoacetylglucosamine mutase (EC 5.4.2.3), no gene assigned.

Propanoate metabolism
- ATP + Coenzyme A + Propionate (n-C3:0) → AMP + Propanoyl-CoA + Diphosphate in the cytosol. Acetyl-CoA synthase (propionate) (EC 6.2.1.17), encoded by WP_022726736.1 or WP_022728719.1.
- Coenzyme A + Nicotinamide adenine dinucleotide + (S)-Methylmalonate semialdehyde → CO2 + Nicotinamide adenine dinucleotide - reduced + Propanoyl-CoA in the cytosol. (S)-Methylmalonate semialdehyde:NAD+ oxidoreductase (CoA-propanoylating) (EC 1.2.1.27), encoded by WP_022728552.1.

Nucleotides
- DAMP + DATP ⇌ 2 DADP in the cytosol. Adenylate kinase (d form), encoded by WP_022728245.1.
- ATP + H+ + Sulfate → Adenosine 5'-phosphosulfate + Diphosphate in the cytosol. Sulfate adenylyltransferase (EC 2.7.7.4), encoded by WP_022727060.1 and WP_022727061.1.

Purine metabolism (De novo)
- 5-amino-1-(5-phospho-D-ribosyl)imidazole + ATP + CO2 + H2O → 5-amino-1-(5-phospho-D-ribosyl)imidazole-4-carboxylate + ADP + 2 H+ + Phosphate in the cytosol. Phosphoribosylaminoimidazole carboxylase  ATP dependent, encoded by WP_022726751.1 and WP_022726752.1.

Amino Acid Metabolism
- L-Alanine + H2O + Nicotinamide adenine dinucleotide → H+ + Nicotinamide adenine dinucleotide - reduced + Ammonium + Pyruvate in the cytosol. L-alanine dehydrogenase (EC 1.4.1.1), encoded by WP_022728272.1.
- N2-Acetyl-L-ornithine + L-Glutamate ⇌ N-Acetyl-L-glutamate + Ornithine in the cytosol. Ornithine transacetylase (EC 2.3.1.35), encoded by WP_022727871.1 or WP_022729811.1.

Stickland Reaction
- 2-Oxoglutarate + D-Alanine ⇌ D-Glutamate + Pyruvate in the cytosol. D-alanine transaminase (EC 2.6.1.21), encoded by WP_022727007.1.

Glycerolipid metabolism
- D-Glyceraldehyde + H+ + Nicotinamide adenine dinucleotide phosphate - reduced → Glycerol + Nicotinamide adenine dinucleotide phosphate in the cytosol. Alcohol dehydrogenase  glycerol  NADP (EC 1.1.1.72), encoded by WP_022728447.1.
- D-Glyceraldehyde + H2O + Nicotinamide adenine dinucleotide → (R)-Glycerate + 2 H+ + Nicotinamide adenine dinucleotide - reduced in the cytosol. D-Glyceraldehyde dehydrogenase (EC 1.2.1.3), encoded by WP_022729846.1.

Redox Metabolism
- Formaldehyde + H2O + Nicotinamide adenine dinucleotide → Formate + 2 H+ + Nicotinamide adenine dinucleotide - reduced in the cytosol. Aldehyde dehydrogenase  formaldehyde  NAD (EC 1.2.1.46), encoded by WP_022729846.1.

Purine metabolism
- Allantoin [extracellular space] + H+ [extracellular space] ⇌ Allantoin [cytosol] + H+ [cytosol]. Allantoin transport in via proton symport, no gene assigned.
- ATP + Deoxyguanosine → ADP + DGMP + H+ in the cytosol. Deoxyguanosine kinase (EC 2.7.1.113, 2.7.1.145, 2.7.1.74), no gene assigned.

Ubiquinone Biosynthesis
- 2-Demethylmenaquinone 8 + S-Adenosyl-L-methionine + H+ → S-Adenosyl-L-homocysteine + Menaquinol 8 in the cytosol. S-adenosylmethione:2-demthylmenaquinone methyltransferase (menaquinone 8), encoded by WP_022729076.1.

beta-Alanine metabolism
- Beta-Alanine + Pyruvate ⇌ L-Alanine + Malonate semialdehyde in the cytosol. B alanine pyruvate aminotransferase (EC 2.6.1.18), no gene assigned.

Alternate Carbon and Nitrogen source, Amines and Polyamines Metabolism
- Betaine aldehyde + H2O + Nicotinamide adenine dinucleotide phosphate → Glycine betaine + 2 H+ + Nicotinamide adenine dinucleotide phosphate - reduced in the cytosol. Betaine-aldehyde dehydrogenase (EC 1.2.1.8), encoded by WP_022728697.1 or WP_022729846.1.

Butanoate metabolism
- Nicotinamide adenine dinucleotide + R R 2 3 Butanediol ⇌ H+ + Nicotinamide adenine dinucleotide - reduced + R Acetoin in the cytosol. R R  butanediol dehydrogenase (EC 1.1.1.4), encoded by WP_022729543.1.
- CO2 + H2O ⇌ H+ + Bicarbonate in the cytosol. HCO3 equilibration reaction (EC 4.2.1.1), encoded by WP_022729739.1 (can also be spontaneous).

Aromatic Compounds Degradation, Toluene Pathway
- O2 + Catechol → 2-Hydroxymuconate semialdehyde in the cytosol. Catechol 2 3 dioxygenase (EC 1.13.11.2), no gene assigned.
- H2O + 2-Hydroxymuconate semialdehyde → Formate + 2 H+ + 2-Oxopent-4-enoate in the cytosol. 2 hydroxymuconic semi aldehyde (EC 3.7.1.9), encoded by WP_026989403.1.

cyanophycin metabolism
- 2 H2O + Cyanophycin (multi-Larginyl-poli [L--aspartic acid]) polimer (n+2) → L-Arginine + L-Aspartate + Cyanophycin (multi-Larginyl-poli [L--aspartic acid]) polimer (n) in the cytosol. Cyanophycinase, encoded by WP_022728915.1.
- L-Arginine + L-Aspartate + 2 ATP + Cyanophycin (multi-Larginyl-poli [L--aspartic acid]) polimer (n) → 2 ADP + 2 H+ + 2 Phosphate + Cyanophycin (multi-Larginyl-poli [L--aspartic acid]) polimer (n+2) in the cytosol. Cyanophycin sinthetase, encoded by WP_022728914.1.

Riboflavin metabolism
- GTP + 3 H2O → Formate + 2 H+ + Diphosphate + 2 5 Diamino 6 hydroxy 4 5 phosphoribosylamino pyrimidine in the cytosol. GTP cyclohydrolase II, encoded by WP_022729496.1 or WP_026989142.1.
- H+ + H2O + 2 5 Diamino 6 hydroxy 4 5 phosphoribosylamino pyrimidine → 5-Amino-6-(5'-phosphoribosylamino)uracil + Ammonium in the cytosol. Diaminohydroxyphosphoribosylaminopyrimidine deaminase, encoded by WP_026989539.1.

Valine, leucine and isoleucine degradation
- H2O + 2-Methylprop-2-enoyl-CoA → (S)-3-Hydroxyisobutyryl-CoA in the cytosol. 3-hydroxyacyl-CoA dehydratase (3-hydroxyisobutyryl-CoA) (mitochondria) (EC 4.2.1.17), no gene assigned.

Fructose and mannose metabolism
- D-Fructose 1-phosphate ⇌ Dihydroxyacetone phosphate + D-Glyceraldehyde in the cytosol. D Fructose 1 phosphate D glyceraldehyde 3 phosphate lyase (EC 4.1.2.13), no gene assigned.
- GTP + H+ + D-Mannose 1-phosphate → GDP-D-mannose + Diphosphate in the cytosol. Mannose 1 phosphate guanylyltransferase (EC 2.7.7.13), encoded by WP_022728046.1.

Wood Ljungadhl Pathway
- CO2 + H+ + Ferredoxin (reduced form 4:2) → Formate + Ferredoxin (oxidized form 4:2) in the cytosol. Formate Dehydrogenase(Ferredoxin dependent), encoded by WP_022727376.1.

Energy Metabolism
- 2 Fe3+ [extracellular space] + Ubiquinol [cytosol] → 2 Fe2+ [extracellular space] + 2 H+ [extracellular space] + Ubiquinone [cytosol]. Quinon:iron(III) oxidoreductase, no gene assigned.
- 3 H+ [cytosol] + Nicotinamide adenine dinucleotide - reduced [cytosol] + Ubiquinone [cytosol] → Nicotinamide adenine dinucleotide [cytosol] + 2 H+ [extracellular space] + Ubiquinol [cytosol]. NADH dehydrogenase, encoded by WP_022727375.1.

Membrane bioenergetics
- FMN + H+ + Nicotinamide adenine dinucleotide phosphate - reduced → Nicotinamide adenine dinucleotide phosphate + Flavin mononucleotide reduced in the cytosol. FMN reductase  NADPH dependent, no gene assigned.

Putative Transporters
- D-Galactarate [extracellular space] + H+ [extracellular space] ⇌ D-Galactarate [cytosol] + H+ [cytosol]. D-galactarte transport via proton symport, reversible, no gene assigned.

One carbon pool by folate
- 5,6,7,8-Tetrahydrofolate + S Aminomethyldihydrolipoylprotein → 5,10-Methylenetetrahydrofolate + Ammonium + Dihydrolipolprotein in the cytosol. Glycine cleavage complex (EC 2.1.2.10), encoded by WP_022729736.1 or WP_026989129.1.

Galactose metabolism
- H2O + Tryptophanyl-beta-D-glucuronide → D-Glucuronate + H+ + L-Tryptophan in the cytosol. Beta-glucuronidase (tryptophanyl), no gene assigned.
- L-Tryptophan + UDP-D-glucuronate ⇌ UDP + Tryptophanyl-beta-D-glucuronide in the cytosol. Glucuronosyltransferase (tryptophanyl), no gene assigned.

Glyoxylate Metabolism
- Glyoxylate + H+ + Nicotinamide adenine dinucleotide - reduced → Glycolate + Nicotinamide adenine dinucleotide in the cytosol. Glycolate dehydrogenase (NAD) (EC 1.1.1.79), encoded by WP_022729453.1 or WP_081649605.1.
- Glyoxylate + H+ + Nicotinamide adenine dinucleotide phosphate - reduced → Glycolate + Nicotinamide adenine dinucleotide phosphate in the cytosol. Glycolate dehydrogenase (NADP) (EC 1.1.1.79), encoded by WP_022729453.1 or WP_081649605.1.

Terpenoid backbone biosynthesis
- Hydroxymethylglutaryl CoA → Acetoacetate + Acetyl-CoA in the cytosol. Hydroxymethylglutaryl-CoA lyase (EC 4.1.3.4), encoded by WP_022729300.1 or WP_040487995.1.

Channel-type facilitator
- Potassium [cytosol] + H+ [extracellular space] → H+ [cytosol] + Potassium [extracellular space]. Potassium transport out via proton antiport, encoded by WP_022726908.1 or WP_022726909.1 or WP_022726911.1 or WP_022726912.1 or WP_022726913.1.
- Nitrite [cytosol] → Nitrite [extracellular space]. Nitrite transport, extracellular, encoded by WP_022728315.1.

Inositol phosphate metabolism
- D-Glucose 6-phosphate → 1D-myo-Inositol 1-phosphate in the cytosol. Myo Inositol 1 phosphate synthase (EC 5.5.1.4), encoded by WP_040488166.1.

1 2 Propanediol Catabolism
- Coenzyme A + Nicotinamide adenine dinucleotide + Propanal ⇌ H+ + Nicotinamide adenine dinucleotide - reduced + Propanoyl-CoA in the cytosol. Methylmalonate-semialdehyde dehydrogenase (propanol) (EC 1.2.1.87), encoded by WP_022728552.1.

Inositol Metabolism
- Coenzyme A + Malonate semialdehyde + Nicotinamide adenine dinucleotide → Acetyl-CoA + CO2 + Nicotinamide adenine dinucleotide - reduced in the cytosol. Methylmalonate-semialdehyde dehydrogenase (malonic semialdehyde) (EC 1.2.1.27), encoded by WP_022728552.1.

Other
- H+ + Ammonia ⇌ Ammonium in the cytosol. Ammomnium proton dissociation, spontaneous (no gene).

Biomass and maintenance functions
- ATP + H2O → ADP + H+ + Phosphate in the cytosol. Nucleoside-triphosphatase (ATP) (EC 3.6.4.9), encoded by WP_022727917.1 or WP_022729578.1.
- ATP + H2O → ADP + H+ + Phosphate in the cytosol. ATP maintenance requirement (EC 3.6.1.15, 3.6.1.3, 3.6.1.5), spontaneous (no gene).

Glutathione metabolism
- ATP + 2 H2O + 5-Oxoproline → ADP + L-Glutamate + H+ + Phosphate in the cytosol. 5-Oxoproline amidohydrolase (ATP-hydrolysing) (ir) (EC 3.5.2.9), encoded by WP_022728059.1 or WP_022729368.1.

Respiration
- ATP + Diphosphate → ADP + Inorganic triphosphate in the cytosol. Polyphosphate kinase, encoded by WP_040487667.1.

Nucleotides and nucleic acids
- ATP + N2-Formyl-N1-(5-phospho-D-ribosyl)glycinamide + L-Glutamine + H2O → ADP + 2-(Formamido)-N1-(5-phospho-D-ribosyl)acetamidine + L-Glutamate + 2 H+ + Phosphate in the cytosol. Phosphoribosylformylglycinamidine synthase (EC 6.3.5.3), encoded by WP_022727176.1 and WP_022727177.1 and WP_022727178.1.
- ATP + 2-(Formamido)-N1-(5-phospho-D-ribosyl)acetamidine → ADP + 5-amino-1-(5-phospho-D-ribosyl)imidazole + H+ + Phosphate in the cytosol. Phosphoribosylaminoimidazole synthetase (EC 6.3.3.1), encoded by WP_022727460.1.

Vitamin B6 metabolism
- O2 + Pyridoxine → Hydrogen peroxide + Pyridoxal in the cytosol. Pyridoxine oxidase (EC 1.4.3.5), encoded by WP_022729956.1.

Pyridoxine Metabolism
- 2 Hydrogen peroxide + Pyridoxamine → 2 H2O + Ammonium + 0.5 O2 + Pyridoxal in the cytosol. Pyridoxal oxidase (EC 1.4.3.5), encoded by WP_022729956.1.

Glycogen and sucrose metabolism
- D-Fructose 6-phosphate + UDPglucose → H+ + Sucrose 6-phosphate + UDP in the cytosol. Sucrose phosphate synthase (EC 2.4.1.14), encoded by WP_022729545.1.

Oxidoreduction of electron transfer metabolites
- H+ + Nicotinamide adenine dinucleotide phosphate - reduced + Succinyl-CoA ⇌ Coenzyme A + Nicotinamide adenine dinucleotide phosphate + Succinic semialdehyde in the cytosol. Succinyl-coA reductase (NADPH) (EC 1.2.1.76), encoded by WP_022727193.1.

SUCC transport
- ATP [cytosol] + H2O [cytosol] + Succinate [extracellular space] → ADP [cytosol] + H+ [cytosol] + Phosphate [cytosol] + Succinate [cytosol]. Succinate transport via ABC system, encoded by WP_026989605.1.

Cofactor and Prosthetic Group Metabolism
- Hydrogen peroxide + Reduced thioredoxin → 2 H2O + Oxidized thioredoxin in the cytosol. Hydrogen peroxide reductase (thioredoxin) (EC 1.11.1.16), encoded by (WP_022727168.1 and WP_022727770.1) or (WP_022727168.1 and WP_026989195.1).

ATP-driven transport
- ATP [cytosol] + H2O [cytosol] + L-Threonine [extracellular space] → ADP [cytosol] + H+ [cytosol] + Phosphate [cytosol] + L-Threonine [cytosol]. L-threonine transport via ABC system, encoded by (WP_022727090.1 and WP_022727091.1 and WP_022727092.1 and WP_022727093.1 and WP_040487584.1) or (WP_022727090.1 and WP_022729399.1 and WP_022729401.1 and WP_022729402.1 and WP_022729403.1).

Pyrimidine metabolism
- DUMP + H+ + 5,10-Methylenetetrahydrofolate + Nicotinamide adenine dinucleotide phosphate - reduced → DTMP + Nicotinamide adenine dinucleotide phosphate + 5,6,7,8-Tetrahydrofolate in the cytosol. Thymidylate synthase (FAD dependent) (EC 2.1.1.148), encoded by WP_022728347.1.
- ITP + Uridine → H+ + IDP + UMP in the cytosol. Uridine kinase (ITP:Uridine) (EC 2.7.1.48), no gene assigned.

Thiamine metabolism
- H2O + Thiamin → 4-Amino-5-hydroxymethyl-2-methylpyrimidine + 4-Methyl-5-(2-hydroxyethyl)-thiazole + H+ in the cytosol. Thiaminase (EC 3.5.99.2), encoded by WP_022727157.1.

Tryptophan metabolism
- 2-Oxoglutarate + L-Tryptophan ⇌ L-Glutamate + Indolepyruvate in the cytosol. Tryptophan transaminase (EC 2.6.1.27), encoded by WP_022727150.1 or WP_022729808.1 or WP_022729938.1.

Aminosugar metabolism
- H2O + UDP-N-acetyl-D-glucosamine → N-Acetyl-D-mannosamine + H+ + UDP in the cytosol. UDP-N-acetyl-D-glucosamine 2-epimerase (Hydrolysis) (EC 5.1.3.7), encoded by WP_022727032.1.

Transport, ABC system
- ATP [cytosol] + H2O [cytosol] + Urea [periplasm] → ADP [cytosol] + H+ [cytosol] + Phosphate [cytosol] + Urea [cytosol]. Urea transport via ABC system (periplasm), encoded by WP_022728875.1 and WP_022728876.1 and WP_022728878.1 and WP_026989084.1 and WP_081649797.1.